A KEGG organism pathway
Organism: Shewanella violacea (Prokaryotes > Bacteria > other Gammaproteobacteria > Shewanella)
The steps and any description are KEGG's general ones. This genome's genes are matched to them by orthology.

Reactions:
  5-Oxopentanoate <=> Glutarate. 5-Oxopentanoate + NAD+ + H2O <=> Glutarate + NADH + H+ (R02401, EC 1.2.1.20). Catalysed by succinate-semialdehyde dehydrogenase / glutarate-semialdehyde dehydrogenase: gabD (SVI_3642).
  Glutaryl-CoA => Crotonoyl-CoA. Glutaryl-CoA + Electron-transferring flavoprotein <=> Crotonoyl-CoA + Reduced electron-transferring flavoprotein + CO2 (R02488, EC 1.3.8.6). Catalysed by glutaryl-CoA dehydrogenase: gcdH (SVI_0812).
  Crotonoyl-CoA => (S)-3-Hydroxybutanoyl-CoA. (S)-3-Hydroxybutanoyl-CoA <=> Crotonoyl-CoA + H2O (R03026, EC 4.2.1.17). Catalysed by 3-hydroxyacyl-CoA dehydrogenase / enoyl-CoA hydratase / 3-hydroxybutyryl-CoA epimerase: fadB-2 (SVI_2905); 3-hydroxyacyl-CoA dehydrogenase / enoyl-CoA hydratase / 3-hydroxybutyryl-CoA epimerase / enoyl-CoA isomerase: fadB-1 (SVI_0052), fadB-3 (SVI_3132).
  (S)-3-Hydroxybutanoyl-CoA <=> Acetoacetyl-CoA. (S)-3-Hydroxybutanoyl-CoA + NAD+ <=> Acetoacetyl-CoA + NADH + H+ (R01975, EC 1.1.1.35). Catalysed by 3-hydroxyacyl-CoA dehydrogenase / enoyl-CoA hydratase / 3-hydroxybutyryl-CoA epimerase: fadB-2; 3-hydroxyacyl-CoA dehydrogenase / enoyl-CoA hydratase / 3-hydroxybutyryl-CoA epimerase / enoyl-CoA isomerase: fadB-1, fadB-3.
  Acetoacetyl-CoA => Acetyl-CoA. 2 Acetyl-CoA <=> CoA + Acetoacetyl-CoA (R00238, EC 2.3.1.9). Catalysed by acetyl-CoA C-acetyltransferase: atoB (SVI_3103).
  L-Lysine <=> D-Lysine (R00460, EC 5.1.1.10). Catalysed by amino-acid racemase: SVI_2656.
  [Dihydrolipoyllysine-residue succinyltransferase] S-glutaryldihydrolipoyllysine => Glutaryl-CoA. Glutaryl-CoA + Enzyme N6-(dihydrolipoyl)lysine <=> CoA + [Dihydrolipoyllysine-residue succinyltransferase] S-glutaryldihydrolipoyllysine (R02571, EC 2.3.1.61). Catalysed by 2-oxoglutarate dehydrogenase E2 component (dihydrolipoamide succinyltransferase): sucB (SVI_2734).
  Enzyme N6-(dihydrolipoyl)lysine => Enzyme N6-(lipoyl)lysine. Enzyme N6-(dihydrolipoyl)lysine + NAD+ <=> Enzyme N6-(lipoyl)lysine + NADH + H+ (R07618, EC 1.8.1.4). Catalysed by dihydrolipoyl dehydrogenase: lpdA (SVI_0266).
  L-Lysine => N6-(L-1,3-Dicarboxypropyl)-L-lysine. N6-(L-1,3-Dicarboxypropyl)-L-lysine + NAD+ + H2O <=> L-Lysine + 2-Oxoglutarate + NADH + H+ (R00715, EC 1.5.1.7). Catalysed by saccharopine dehydrogenase (NAD+, L-lysine forming): SVI_3927.

Compounds on the reference map, across all species:
Acetyl-CoA; 2-Oxoglutarate; Glycine; Succinate; L-Lysine; Thiamin diphosphate; Butanoyl-CoA; Acetoacetate; 2-Oxoadipate; Acetoacetyl-CoA; L-Pipecolate; 5-Aminopentanoate; N6-(L-1,3-Dicarboxypropyl)-L-lysine; (S)-2,3,4,5-Tetrahydropyridine-2-carboxylate; Carnitine; Glutarate; Glutaryl-CoA; D-Lysine; Crotonoyl-CoA; L-2-Aminoadipate; 5-Aminopentanamide; (R)-2-Hydroxyglutarate; (3S)-3,6-Diaminohexanoate; (S)-3-Hydroxybutanoyl-CoA; 4-Trimethylammoniobutanal; 4-Trimethylammoniobutanoate; (3S,5S)-3,5-Diaminohexanoate; Procollagen 5-hydroxy-L-lysine; (3S)-3-Hydroxy-N6,N6,N6-trimethyl-L-lysine; Cadaverine; Protein lysine; N6-Acetyl-L-lysine; 5-Acetamidopentanoate; (S)-2-Hydroxyglutarate; 6-Amino-2-oxohexanoate; 5-Oxopentanoate; 5-Phosphooxy-L-lysine; (S)-5-Amino-3-oxohexanoic acid; N6,N6,N6-Trimethyl-L-lysine; D-Lysopine; L-2-Aminoadipate 6-semialdehyde; Delta1-Piperideine-2-carboxylate; 5-(D-Galactosyloxy)-L-lysine-procollagen; (2R,5S)-2,5-Diaminohexanoate; L-3-Aminobutyryl-CoA; Protein N6-methyl-L-lysine; Protein N6,N6-dimethyl-L-lysine; Protein N6,N6,N6-trimethyl-L-lysine; 6-Acetamido-2-oxohexanoate; 2-Amino-5-oxohexanoate; [Dihydrolipoyllysine-residue succinyltransferase] S-glutaryldihydrolipoyllysine; 5-Aminopentanal; Enzyme N6-(lipoyl)lysine; Enzyme N6-(dihydrolipoyl)lysine; L-Hydroxylysine; 4-Carboxy-1-hydroxybutyryl-ThPP

Name of this pathway: Lysine degradation - Shewanella violacea
KEGG pathway svo00310
Class: Metabolism > Amino acid metabolism

Related pathways:
  Citrate cycle (TCA cycle); Lysine biosynthesis; Biotin metabolism
